FMN biosynthesis in Flavobacterium beibuense

Class: Cofactor biosynthesis. Proteins placed by automatic annotation (unreviewed entries).

Sub-pathway: FMN from riboflavin (ATP route)
Step 1 of 1: riboflavin kinase (EC 2.7.1.26); FAD synthase (EC 2.7.7.2). Genes: NU09_3167 (A0A444W6D9)
  riboflavin + ATP = FMN + ADP + H(+) [RHEA:14357]
  FMN + ATP + H(+) = FAD + diphosphate [RHEA:17237]
